# Carbohydrate metabolism > nucleotide sugar biosynthesis > UDP-D-glucuronic acid synthesis > myo-inositol oxidation pathway (MIOP) > D-glucuronic acid kinase

Organism: Galdieria sulphuraria
Source: MapMan bin assignment (Mercator4 X4, Ensembl Plants 39)

Genes assigned to this bin (1):
- Gasu_33990 (uncharacterized protein)

Identifier: 3.8.3.2.4
Parent bin: Carbohydrate metabolism > nucleotide sugar biosynthesis > UDP-D-glucuronic acid synthesis > myo-inositol oxidation pathway (MIOP)
